A KEGG organism pathway
Organism: Neoasaia chiangmaiensis (Prokaryotes > Bacteria > Alphaproteobacteria > Neoasaia)
The steps and any description are KEGG's general ones. This genome's genes are matched to them by orthology.

## Reaction sequence 1
1. beta-D-Glucose 6-phosphate => D-Glucono-1,5-lactone 6-phosphate. beta-D-Glucose 6-phosphate + NADP+ <=> D-Glucono-1,5-lactone 6-phosphate + NADPH + H+ (R02736, EC 1.1.1.363, 1.1.1.49). Catalysed by glucose-6-phosphate 1-dehydrogenase: A0U93_01360, A0U93_04830, A0U93_12835. Alternatively: beta-D-Glucose 6-phosphate + NAD+ <=> D-Glucono-1,5-lactone 6-phosphate + NADH + H+ (R10907, EC 1.1.1.363). Catalysed by glucose-6-phosphate 1-dehydrogenase: A0U93_01360, A0U93_04830, A0U93_12835.
2. D-Glucono-1,5-lactone 6-phosphate => 6-Phospho-D-gluconate. D-Glucono-1,5-lactone 6-phosphate + H2O <=> 6-Phospho-D-gluconate (R02035, EC 3.1.1.31). Catalysed by 6-phosphogluconolactonase: A0U93_04820; 6-phosphogluconolactonase: A0U93_02670.
3. 6-Phospho-D-gluconate => D-Ribulose 5-phosphate. 6-Phospho-D-gluconate + NADP+ <=> D-Ribulose 5-phosphate + CO2 + NADPH + H+ (R01528, EC 1.1.1.44). Catalysed by 6-phosphogluconate dehydrogenase: A0U93_04835. Alternatively: 6-Phospho-D-gluconate + NAD+ <=> D-Ribulose 5-phosphate + CO2 + NADH + H+ (R10221, EC 1.1.1.343). Catalysed by 6-phosphogluconate dehydrogenase: A0U93_04835.
4. D-Ribulose 5-phosphate <=> D-Xylulose 5-phosphate (R01529, EC 5.1.3.1). Catalysed by ribulose-phosphate 3-epimerase: A0U93_14835.
5. From the product of step 3: D-Ribulose 5-phosphate <=> D-Ribose 5-phosphate. D-Ribose 5-phosphate <=> D-Ribulose 5-phosphate (R01056, EC 5.3.1.6). Catalysed by ribose 5-phosphate isomerase A: A0U93_04815.
6. D-Ribose 5-phosphate + D-Xylulose 5-phosphate <=> Sedoheptulose 7-phosphate + D-Glyceraldehyde 3-phosphate. Sedoheptulose 7-phosphate + D-Glyceraldehyde 3-phosphate <=> D-Ribose 5-phosphate + D-Xylulose 5-phosphate (R01641, EC 2.2.1.1). Catalysed by transketolase: A0U93_04845.
7. Sedoheptulose 7-phosphate + D-Glyceraldehyde 3-phosphate <=> D-Erythrose 4-phosphate + D-Fructose 6-phosphate (R08575, EC 2.2.1.2). Catalysed by transaldolase: A0U93_03950; transaldolase / glucose-6-phosphate isomerase: A0U93_04840.
8. D-Erythrose 4-phosphate + D-Xylulose 5-phosphate <=> D-Fructose 6-phosphate + D-Glyceraldehyde 3-phosphate. D-Fructose 6-phosphate + D-Glyceraldehyde 3-phosphate <=> D-Erythrose 4-phosphate + D-Xylulose 5-phosphate (R01067, EC 2.2.1.1). Catalysed by transketolase: A0U93_04845.
9. D-Fructose 6-phosphate <=> alpha-D-Glucose 6-phosphate. alpha-D-Glucose 6-phosphate <=> D-Fructose 6-phosphate (R13199, EC 5.3.1.9). Catalysed by transaldolase / glucose-6-phosphate isomerase: A0U93_04840.
10. alpha-D-Glucose 6-phosphate <=> beta-D-Glucose 6-phosphate (R02739, EC 5.3.1.9). Catalysed by transaldolase / glucose-6-phosphate isomerase: A0U93_04840.

## Reaction sequence 2
1. beta-D-Glucose 6-phosphate => D-Glucono-1,5-lactone 6-phosphate. Reaction R02736 (A0U93_01360, A0U93_04830, A0U93_12835), as in step 1 of reaction sequence 1.
2. D-Glucono-1,5-lactone 6-phosphate => 6-Phospho-D-gluconate. Reaction R02035 (A0U93_04820, A0U93_02670), as in step 2 of reaction sequence 1.
3. 6-Phospho-D-gluconate => 2-Dehydro-3-deoxy-6-phospho-D-gluconate. 6-Phospho-D-gluconate <=> 2-Dehydro-3-deoxy-6-phospho-D-gluconate + H2O (R02036, EC 4.2.1.12). Catalysed by phosphogluconate dehydratase: A0U93_13095.
4. 2-Dehydro-3-deoxy-6-phospho-D-gluconate <=> D-Glyceraldehyde 3-phosphate + Pyruvate (R05605, EC 4.1.2.14). Catalysed by 2-dehydro-3-deoxyphosphogluconate aldolase / (4S)-4-hydroxy-2-oxoglutarate aldolase: A0U93_13100.

## Further reactions
- D-Fructose 1,6-bisphosphate <=> D-Glyceraldehyde 3-phosphate. D-Fructose 1,6-bisphosphate <=> Glycerone phosphate + D-Glyceraldehyde 3-phosphate (R01068, EC 4.1.2.13). Catalysed by fructose-bisphosphate aldolase, class I: A0U93_07725.
- D-Ribose 5-phosphate <=> 5-Phospho-alpha-D-ribose 1-diphosphate. ATP + D-Ribose 5-phosphate <=> AMP + 5-Phospho-alpha-D-ribose 1-diphosphate (R01049, EC 2.7.6.1). Catalysed by ribose-phosphate pyrophosphokinase: A0U93_09245.
- D-Xylulose 5-phosphate => D-Glyceraldehyde 3-phosphate. D-Xylulose 5-phosphate + Orthophosphate <=> Acetyl phosphate + D-Glyceraldehyde 3-phosphate + H2O (R01621, EC 4.1.2.9). Catalysed by xylulose-5-phosphate/fructose-6-phosphate phosphoketolase: A0U93_13910.
- D-Fructose 1,6-bisphosphate => D-Fructose 6-phosphate. D-Fructose 1,6-bisphosphate + H2O <=> D-Fructose 6-phosphate + Orthophosphate (R00762, EC 3.1.3.11). Catalysed by fructose-1,6-bisphosphatase II / sedoheptulose-1,7-bisphosphatase: glpX (A0U93_09880).
- alpha-D-Glucose 6-phosphate <=> beta-D-Fructose 6-phosphate (R02740, EC 5.3.1.9). Catalysed by transaldolase / glucose-6-phosphate isomerase: A0U93_04840.
- D-Gluconic acid => 6-Phospho-D-gluconate. ATP + D-Gluconic acid <=> ADP + 6-Phospho-D-gluconate (R01737, EC 2.7.1.12). Catalysed by gluconokinase: A0U93_04810, A0U93_11305.
- D-Gluconic acid <=> 2-Keto-D-gluconic acid. D-Gluconic acid + NADP+ <=> 2-Keto-D-gluconic acid + NADPH + H+ (R01739, EC 1.1.1.215). Catalysed by 2-ketogluconate reductase: A0U93_06440.
- D-Gluconic acid => 2-Keto-D-gluconic acid. D-Gluconic acid + FAD <=> 2-Keto-D-gluconic acid + FADH2 (R01741, EC 1.1.99.3). Catalysed by gluconate 2-dehydrogenase alpha chain: A0U93_08045; gluconate 2-dehydrogenase gamma chain: A0U93_08040; gluconate 2-dehydrogenase (acceptor) , cytochrome c subunit: A0U93_00180, A0U93_08050.
- D-Glucono-1,5-lactone => D-Gluconic acid. D-Glucono-1,5-lactone + H2O <=> D-Gluconic acid (R01519, EC 3.1.1.17). Catalysed by gluconolactonase: A0U93_07365, A0U93_13935.
- D-Ribose <=> D-Ribose 5-phosphate. ATP + D-Ribose <=> ADP + D-Ribose 5-phosphate (R01051, EC 2.7.1.15). Catalysed by ribokinase: A0U93_09080, A0U93_15430.
- alpha-D-Ribose 1-phosphate <=> D-Ribose 5-phosphate (R01057, EC 5.4.2.2). Catalysed by phosphoglucomutase: A0U93_07835.
- beta-D-Glucose <=> D-Glucono-1,5-lactone. beta-D-Glucose + NAD+ <=> D-Glucono-1,5-lactone + NADH + H+ (R01520, EC 1.1.1.47). Catalysed by glucose 1-dehydrogenase: A0U93_04000.
- beta-D-Glucose <=> D-Glucono-1,5-lactone. beta-D-Glucose + NADP+ <=> D-Glucono-1,5-lactone + NADPH + H+ (R01521, EC 1.1.1.47). Catalysed by glucose 1-dehydrogenase: A0U93_04000.
- Deoxyribose <=> 2-Deoxy-D-ribose 5-phosphate. 2-Deoxy-D-ribose 5-phosphate + ADP <=> Deoxyribose + ATP (R02750, EC 2.7.1.15). Catalysed by ribokinase: A0U93_09080, A0U93_15430.
- D-Glucose => D-Glucono-1,5-lactone. D-Glucose + Ubiquinone <=> D-Glucono-1,5-lactone + Ubiquinol (R06620, EC 1.1.5.2). Catalysed by quinoprotein glucose dehydrogenase: A0U93_03660, A0U93_12120.

The pathway described above: Pentose phosphate pathway - Neoasaia chiangmaiensis
KEGG pathway nch00030
Class: Metabolism > Carbohydrate metabolism

## Modules complete in this genome
- Pentose phosphate pathway (Pentose phosphate cycle) (M00004)
- PRPP biosynthesis, ribose-5P => PRPP (M00005)
- Pentose phosphate pathway, oxidative phase, glucose-6P => ribulose-5P (M00006)
- Pentose phosphate pathway, non-oxidative phase, fructose-6P => ribose-5P (M00007)
- Entner-Doudoroff pathway, glucose-6P => glyceraldehyde-3P + pyruvate (M00008)
